Glycolate biosynthesis in Oceaniradius stylonematis

Class: Organic acid metabolism. Proteins placed by automatic annotation (unreviewed entries).

Sub-pathway: glycolate from 2-phosphoglycolate
Step 1 of 1: phosphoglycolate phosphatase (EC 3.1.3.18). Genes: DEM25_003265 (A0A3A8AEF9)
  2-phosphoglycolate + H2O = glycolate + phosphate [RHEA:14369]
